Coenzyme F420 biosynthesis in Mangrovactinospora gilvigrisea

Class: Cofactor biosynthesis. Proteins placed by automatic annotation (unreviewed entries).

Other members. Genes: BIV57_05100 (A0A1J7BJ67)
